Pentose phosphate pathway in Mycobacterium elephantis Lipa
Subsystem of EMBL GEMs Mycobacterium elephantis Lipa, a genome-scale metabolic model of Mycobacterium elephantis Lipa. It holds 10 reactions and 12 genes.
The model file names no subsystems; reactions are grouped by the subsystem or pathway that their identifiers have in BiGG, VMH, KEGG or MetaCyc, so a group may be only a fragment of its pathway.

- D-Glucose 6-phosphate + NADP+ ⇌ 6-phospho-D-glucono-1,5-lactone + H+ + NADPH in the cytosol. Glucose 6-phosphate dehydrogenase (EC 1.1.1.49), encoded by WP_046751086.1 or zwf [WP_046751179_1].
- 6-phospho-D-glucono-1,5-lactone + H2O → 6-Phospho-D-gluconate + H+ in the cytosol. 6-phosphogluconolactonase (EC 3.1.1.31), encoded by WP_046751180.1.
- 6-Phospho-D-gluconate + NADP+ → CO2 + NADPH + D-Ribulose 5-phosphate in the cytosol. Phosphogluconate dehydrogenase (EC 1.1.1.44), encoded by WP_046751087.1 or WP_046752247.1 or WP_046753614.1.
- D-Ribulose 5-phosphate ⇌ D-Xylulose 5-phosphate in the cytosol. Ribulose 5-phosphate 3-epimerase (EC 5.1.3.1), encoded by WP_046750353.1.
- Alpha-D-Ribose 5-phosphate + D-Xylulose 5-phosphate ⇌ Glyceraldehyde 3-phosphate + Sedoheptulose 7-phosphate in the cytosol. Transketolase (EC 2.2.1.1), encoded by WP_046751177.1.
- Glyceraldehyde 3-phosphate + Sedoheptulose 7-phosphate ⇌ D-Erythrose 4-phosphate + D-Fructose 6-phosphate in the cytosol. Transaldolase (EC 2.2.1.2), encoded by tal [WP_046751178_1].
- Sedoheptulose 1,7-bisphosphate ⇌ Dihydroxyacetone phosphate + D-Erythrose 4-phosphate in the cytosol. Sedoheptulose 1,7-bisphosphate D-glyceraldehyde-3-phosphate-lyase (EC 4.1.2.13), encoded by WP_046754585.1.
- D-Erythrose 4-phosphate + D-Xylulose 5-phosphate ⇌ D-Fructose 6-phosphate + Glyceraldehyde 3-phosphate in the cytosol. Transketolase (EC 2.2.1.1), encoded by WP_046751177.1.
- ATP + Sedoheptulose 7-phosphate → ADP + H+ + Sedoheptulose 1,7-bisphosphate in the cytosol. Phosphofructokinase (s7p) (EC 2.7.1.11), encoded by WP_046751271.1.
- Alpha-D-Ribose 5-phosphate ⇌ D-Ribulose 5-phosphate in the cytosol. Ribose-5-phosphate isomerase (EC 5.3.1.6), encoded by ABQF28_RS20850 [WP_046752171_1].

Genes: WP_046754585.1, WP_046751086.1, zwf, WP_046751087.1, WP_046752247.1, WP_046753614.1, WP_046751271.1, WP_046751180.1, WP_046750353.1, ABQF28_RS20850, tal, WP_046751177.1